Secondary metabolism > terpenoids > methylerythritol phosphate (MEP) pathway > 1-deoxy-d-xylulose 5-phosphate import > D-xylulose 5-phosphate transporter
Allium sativum, MapMan bin assignment (PLAZA 5.0)

Identifier: 9.1.2.1.2
Parent bin: Secondary metabolism > terpenoids > methylerythritol phosphate (MEP) pathway > 1-deoxy-d-xylulose 5-phosphate import

Genes assigned to this bin (1):
- Asa0G04220
